Organism: Alkalisalibacterium limincola. Proteins placed by automatic annotation (unreviewed entries).

Sub-pathway: L-cysteine from L-serine
Step 1 of 2. Genes: FU658_01245 (A0A5C8KYZ8)
  succinyl-CoA + L-serine = O-succinyl-L-serine + CoA [RHEA:52820]

Pathway: L-cysteine biosynthesis (amino-acid biosynthesis) in Alkalisalibacterium limincola.
